Pathway: Cyanoamino acid metabolism - Capnocytophaga sputigena
KEGG pathway cspu00460
Organism: Capnocytophaga sputigena (Prokaryotes > Bacteria > Bacteroidota > Capnocytophaga)
The steps and any description are KEGG's general ones. This genome's genes are matched to them by orthology.
Only part of this genome's gene assignments is listed here.
Class: Metabolism > Metabolism of other amino acids

Reactions:
* L-Aspartate => L-Asparagine. ATP + L-Aspartate + Ammonia <=> AMP + Diphosphate + L-Asparagine (R00483, EC 6.3.1.1). Catalysed by aspartate--ammonia ligase: CGC55_03810.
* L-Asparagine => L-Aspartate. L-Asparagine + H2O <=> L-Aspartate + Ammonia (R00485, EC 3.5.1.1). Catalysed by L-asparaginase: CGC55_05420, CGC55_13235.
* 3-Cyano-L-alanine => gamma-Glutamyl-beta-cyanoalanine. 3-Cyano-L-alanine + L-Glutamate <=> gamma-Glutamyl-beta-cyanoalanine + H2O (R03970, EC 2.3.2.2). Catalysed by gamma-glutamyltranspeptidase / glutathione hydrolase: ggt (CGC55_12865).
* 3-Aminopropiononitrile => gamma-Glutamyl-beta-aminopropiononitrile. 3-Aminopropiononitrile + L-Glutamate <=> gamma-Glutamyl-beta-aminopropiononitrile + H2O (R03971, EC 2.3.2.2). Catalysed by gamma-glutamyltranspeptidase / glutathione hydrolase: ggt.
* Dhurrin => (S)-4-Hydroxymandelonitrile. Dhurrin + H2O <=> (S)-4-Hydroxymandelonitrile + beta-D-Glucose (R10035, EC 3.2.1.21). Catalysed by beta-glucosidase: CGC55_08860, CGC55_12170.
* Glycine <=> L-Serine. 5,10-Methylenetetrahydrofolate + Glycine + H2O <=> Tetrahydrofolate + L-Serine (R00945, EC 2.1.2.1). Catalysed by glycine hydroxymethyltransferase: glyA (CGC55_13275).
* Prunasin => Mandelonitrile. Prunasin + H2O <=> Mandelonitrile + D-Glucose (R02558, EC 3.2.1.21). Catalysed by beta-glucosidase: CGC55_08860, CGC55_12170.
* Amygdalin => Prunasin. Prunasin + D-Glucose <=> Amygdalin + H2O (R02985, EC 3.2.1.21). Catalysed by beta-glucosidase: CGC55_08860, CGC55_12170.
* Lotaustralin => (2R)-2-Hydroxy-2-methylbutanenitrile. Lotaustralin + H2O <=> (2R)-2-Hydroxy-2-methylbutanenitrile + beta-D-Glucose (R10039, EC 3.2.1.21). Catalysed by beta-glucosidase: CGC55_08860, CGC55_12170.
* Linamarin => Acetone cyanohydrin. Linamarin + H2O <=> Acetone cyanohydrin + beta-D-Glucose (R10040, EC 3.2.1.21). Catalysed by beta-glucosidase: CGC55_08860, CGC55_12170.
